Organism: Escherichia coli O127:H6 str. E2348/69. Proteins placed by automatic annotation (unreviewed entries).

Other members. Genes: hypC (E2348C_2993, B7UHE3), hybG (E2348C_3277, B7UIP3)

Pathway: [NiFe] hydrogenase maturation (protein modification) in Escherichia coli O127:H6 str. E2348/69.
